NAD(+) biosynthesis in Streptomyces nymphaeiformis

Class: Cofactor biosynthesis. Proteins placed by automatic annotation (unreviewed entries).

Sub-pathway: iminoaspartate from L-aspartate (oxidase route)
Step 1 of 1: L-aspartate oxidase (EC 1.4.3.16). Genes: GGE06_002884 (A0A7W7TYZ3)
  L-aspartate + O2 = iminosuccinate + H2O2 [RHEA:25876]

Sub-pathway: nicotinate D-ribonucleotide from nicotinate
Step 1 of 1: nicotinate phosphoribosyltransferase (EC 6.3.4.21). Genes: GGE06_000089 (A0A7W7X999)
  5-phospho-alpha-D-ribose 1-diphosphate + nicotinate + ATP + H2O = nicotinate beta-D-ribonucleotide + ADP + phosphate + diphosphate [RHEA:36163]

Sub-pathway: quinolinate from L-kynurenine
Step 2 of 3: kynureninase (EC 3.7.1.3). Genes: kynU (GGE06_003048, A0A7W7TZL3)
  3-hydroxy-L-kynurenine + H2O = 3-hydroxyanthranilate + L-alanine + H(+) [RHEA:25143]
  L-kynurenine + H2O = anthranilate + L-alanine + H(+) [RHEA:16813]

Sub-pathway: quinolinate from iminoaspartate
Step 1 of 1: quinolinate synthase (EC 2.5.1.72). Genes: nadA (GGE06_000822, A0A7W7TV64)
  iminosuccinate + dihydroxyacetone phosphate = quinolinate + phosphate + 2 H2O + H(+) [RHEA:25888]

Sub-pathway: nicotinate D-ribonucleotide from quinolinate
Step 1 of 1: nicotinate-nucleotide diphosphorylase (carboxylating) (EC 2.4.2.19). Genes: GGE06_002883 (A0A7W7TZA3)
  nicotinate beta-D-ribonucleotide + CO2 + diphosphate = quinolinate + 5-phospho-alpha-D-ribose 1-diphosphate + 2 H(+) [RHEA:12733]

Sub-pathway: deamido-NAD(+) from nicotinate D-ribonucleotide
Step 1 of 1: nicotinate-nucleotide adenylyltransferase (EC 2.7.7.18). Genes: nadD (GGE06_000394, A0A7W7TUE8)
  nicotinate beta-D-ribonucleotide + ATP + H(+) = deamido-NAD(+) + diphosphate [RHEA:22860]

Sub-pathway: NAD(+) from deamido-NAD(+) (L-Gln route)
Step 1 of 1: NAD(+) synthase (glutamine-hydrolyzing) (EC 6.3.5.1). Genes: nadE (GGE06_000727, A0A7W7TV07)
  deamido-NAD(+) + L-glutamine + ATP + H2O = L-glutamate + AMP + diphosphate + NAD(+) + H(+) [RHEA:24384]

Sub-pathway: NAD(+) from deamido-NAD(+) (ammonia route)
Step 1 of 1: NAD(+) synthase (EC 6.3.1.5). Genes: nadE (GGE06_001281, A0A7W7XAP7)
  deamido-NAD(+) + NH4(+) + ATP = AMP + diphosphate + NAD(+) + H(+) [RHEA:21188]
